# Limonene and pinene degradation - Mycobacterium marseillense
KEGG pathway mmal00903
Organism: Mycobacterium marseillense (Prokaryotes > Bacteria > Actinomycetota > Mycobacterium)
Derived from the reference map by orthology, which does not show that the pathway is active here.
Class: Metabolism > Metabolism of terpenoids and polyketides

Reactions
(3S,6R)-6-Isopropenyl-3-methyl-2-oxo-oxepanone => (5R)-6-Hydroxy-5-isopropenyl-2-methylhexanoate. (3S,6R)-6-Isopropenyl-3-methyl-2-oxo-oxepanone + H2O <=> (5R)-6-Hydroxy-5-isopropenyl-2-methylhexanoate (R06391, EC 3.1.1.83). Catalysed by epsilon-lactone hydrolase: CKJ54_10500.
(4R,7R)-4-Isopropenyl-7-methyl-2-oxo-oxepanone => (3R)-6-Hydroxy-3-isopropenyl-heptanoate. (4R,7R)-4-Isopropenyl-7-methyl-2-oxo-oxepanone + H2O <=> (3R)-6-Hydroxy-3-isopropenyl-heptanoate (R06390, EC 3.1.1.83). Catalysed by epsilon-lactone hydrolase: CKJ54_10500.
Perillyl aldehyde => Perillic acid. Perillyl aldehyde + H2O + NAD+ <=> Perillic acid + NADH + H+ (R06366, EC 1.2.1.3). Catalysed by aldehyde dehydrogenase (NAD+): CKJ54_23180, CKJ54_23705, CKJ54_08065, CKJ54_24015, CKJ54_02960, CKJ54_07260, CKJ54_08205, CKJ54_04045, CKJ54_09500, CKJ54_05745, CKJ54_06070, CKJ54_09020.
(3S,6S)-6-Isopropenyl-3-methyl-2-oxo-oxepanone => (5S)-6-Hydroxy-5-isopropenyl-2-methylhexanoate. (3S,6S)-6-Isopropenyl-3-methyl-2-oxo-oxepanone + H2O <=> (5S)-6-Hydroxy-5-isopropenyl-2-methylhexanoate (R06393, EC 3.1.1.83). Catalysed by epsilon-lactone hydrolase: CKJ54_10500.
(4S,7R)-4-Isopropenyl-7-methyl-2-oxo-oxepanone => (3S)-6-Hydroxy-3-isopropenyl-heptanoate. (4S,7R)-4-Isopropenyl-7-methyl-2-oxo-oxepanone + H2O <=> (3S)-6-Hydroxy-3-isopropenyl-heptanoate (R06392, EC 3.1.1.83). Catalysed by epsilon-lactone hydrolase: CKJ54_10500.
(R)-Limonene => Limonene-1,2-epoxide. (R)-Limonene + NADH + Oxygen + H+ <=> Limonene-1,2-epoxide + NAD+ + H2O (R06398, EC 1.14.13.107). Catalysed by limonene 1,2-monooxygenase: CKJ54_11660, CKJ54_11695, CKJ54_11805, CKJ54_02180.
Limonene-1,2-epoxide => Limonene-1,2-diol. Limonene-1,2-epoxide + H2O <=> Limonene-1,2-diol (R05784, EC 3.3.2.8). Catalysed by limonene-1,2-epoxide hydrolase: CKJ54_08985, CKJ54_11480, CKJ54_16200.
(S)-Limonene => (4S)-Limonene-1,2-epoxide. (S)-Limonene + NADH + H+ + Oxygen <=> (4S)-Limonene-1,2-epoxide + NAD+ + H2O (R09385, EC 1.14.13.107). Catalysed by limonene 1,2-monooxygenase: CKJ54_11660, CKJ54_11695, CKJ54_11805, CKJ54_02180.
(4S)-Limonene-1,2-epoxide => (1R,2R,4S)-Limonene-1,2-diol. (4S)-Limonene-1,2-epoxide + H2O <=> (1R,2R,4S)-Limonene-1,2-diol (R09387, EC 3.3.2.8). Catalysed by limonene-1,2-epoxide hydrolase: CKJ54_08985, CKJ54_11480, CKJ54_16200.
(S)-Limonene => (4S)-Limonene-1,2-epoxide. (S)-Limonene + NADPH + Oxygen + H+ <=> (4S)-Limonene-1,2-epoxide + NADP+ + H2O (R09389, EC 1.14.13.107). Catalysed by limonene 1,2-monooxygenase: CKJ54_11660, CKJ54_11695, CKJ54_11805, CKJ54_02180.
(R)-Limonene => Limonene-1,2-epoxide. (R)-Limonene + NADPH + Oxygen + H+ <=> Limonene-1,2-epoxide + NADP+ + H2O (R09393, EC 1.14.13.107). Catalysed by limonene 1,2-monooxygenase: CKJ54_11660, CKJ54_11695, CKJ54_11805, CKJ54_02180.
